A KEGG organism pathway
Organism: Paenibacillus glucanolyticus (Prokaryotes > Bacteria > Bacilli > Paenibacillus)
Projected from a reference pathway through KEGG orthologs, so not all of it need apply to this organism.
Only part of this genome's gene assignments is listed here.

## Reactions
* Oxaloacetate + Propanoyl-CoA <=> 2-Methylcitrate. 2-Methylcitrate + CoA <=> Propanoyl-CoA + Oxaloacetate + H2O (R00931, EC 2.3.3.5). Catalysed by 2-methylcitrate synthase: A3958_02335.
* Thiamin diphosphate + 2-Oxobutanoate => 2-(alpha-Hydroxypropyl)thiamine diphosphate. 2-Oxobutanoate + Thiamin diphosphate <=> 2-(alpha-Hydroxypropyl)thiamine diphosphate + CO2 (R10996, EC 1.2.4.4). Catalysed by 2-oxoisovalerate dehydrogenase E1 component subunit beta: A3958_19245.
* 2-(alpha-Hydroxypropyl)thiamine diphosphate + Enzyme N6-(lipoyl)lysine <=> Enzyme N6-(S-propyldihydrolipoyl)lysine + Thiamin diphosphate (R10997, EC 1.2.4.4). Catalysed by 2-oxoisovalerate dehydrogenase E1 component subunit beta: A3958_19245.
* Enzyme N6-(dihydrolipoyl)lysine => Enzyme N6-(lipoyl)lysine. Enzyme N6-(dihydrolipoyl)lysine + NAD+ <=> Enzyme N6-(lipoyl)lysine + NADH + H+ (R07618, EC 1.8.1.4). Catalysed by dihydrolipoyl dehydrogenase: A3958_20595.
* Succinate <=> Succinyl-CoA. ATP + Succinate + CoA <=> ADP + Orthophosphate + Succinyl-CoA (R00405, EC 6.2.1.5). Catalysed by succinyl-CoA synthetase beta subunit: sucC (A3958_25850).
* Glycerone phosphate => Methylglyoxal. Glycerone phosphate <=> Methylglyoxal + Orthophosphate (R01016, EC 4.2.3.3). Catalysed by methylglyoxal synthase: A3958_19755.
* (S)-Lactaldehyde <=> Methylglyoxal. (S)-Lactaldehyde + NADP+ <=> Methylglyoxal + NADPH + H+ (R02260, EC 1.1.1.283). Catalysed by methylglyoxal/glyoxal reductase: A3958_12135, A3958_23750.

This pathway is Propanoate metabolism - Paenibacillus glucanolyticus.
KEGG pathway pglu00640
Class: Metabolism > Carbohydrate metabolism
